UDP-alpha-D-glucuronate biosynthesis in Octadecabacter arcticus 238

Class: Nucleotide-sugar biosynthesis. Proteins placed by automatic annotation (unreviewed entries).

Sub-pathway: UDP-alpha-D-glucuronate from UDP-alpha-D-glucose
Step 1 of 1: UDP-glucose 6-dehydrogenase (EC 1.1.1.22). Genes: ugd (OA238_c41330, M9RQQ0)
  UDP-alpha-D-glucose + 2 NAD(+) + H2O = UDP-alpha-D-glucuronate + 2 NADH + 3 H(+) [RHEA:23596]
